# Riboflavin metabolism - Neisseria elongata
KEGG pathway nel00740
Organism: Neisseria elongata (Prokaryotes > Bacteria > Betaproteobacteria > Neisseria)
Genes are placed on KEGG's reference pathway by orthology. The organism may not use every step.
Class: Metabolism > Metabolism of cofactors and vitamins

## Riboflavin biosynthesis, plants and bacteria, GTP => riboflavin/FMN/FAD (module M00125, partly present)
1) GTP => 2,5-Diamino-6-(5-phospho-D-ribosylamino)pyrimidin-4(3H)-one. GTP + 4 H2O <=> Formate + 2,5-Diamino-6-(5-phospho-D-ribosylamino)pyrimidin-4(3H)-one + 2 Orthophosphate (R00425, EC 3.5.4.25). Catalysed by GTP cyclohydrolase II: NELON_05340, NELON_05775; 3,4-dihydroxy 2-butanone 4-phosphate synthase / GTP cyclohydrolase II: NELON_04310.
2) 2,5-Diamino-6-(5-phospho-D-ribosylamino)pyrimidin-4(3H)-one => 5-Amino-6-(5'-phosphoribosylamino)uracil. 2,5-Diamino-6-(5-phospho-D-ribosylamino)pyrimidin-4(3H)-one + H2O <=> 5-Amino-6-(5'-phosphoribosylamino)uracil + Ammonia (R03459, EC 3.5.4.26). Catalysed by diaminohydroxyphosphoribosylaminopyrimidine deaminase / 5-amino-6-(5-phosphoribosylamino)uracil reductase: NELON_02065.
3) 5-Amino-6-(5'-phosphoribosylamino)uracil => 5-Amino-6-(5'-phospho-D-ribitylamino)uracil. 5-Amino-6-(5'-phospho-D-ribitylamino)uracil + NADP+ <=> 5-Amino-6-(5'-phosphoribosylamino)uracil + NADPH + H+ (R03458, EC 1.1.1.193). Catalysed by diaminohydroxyphosphoribosylaminopyrimidine deaminase / 5-amino-6-(5-phosphoribosylamino)uracil reductase: NELON_02065.
4) 5-Amino-6-(5'-phospho-D-ribitylamino)uracil => 5-Amino-6-(1-D-ribitylamino)uracil. Reaction R07280. No gene is listed for this step.
5) New starting compound: D-Ribulose 5-phosphate => L-3,4-Dihydroxybutan-2-one 4-phosphate. D-Ribulose 5-phosphate <=> L-3,4-Dihydroxybutan-2-one 4-phosphate + Formate (R07281, EC 4.1.99.12). Catalysed by 3,4-dihydroxy 2-butanone 4-phosphate synthase / GTP cyclohydrolase II: NELON_04310.
6) 5-Amino-6-(1-D-ribitylamino)uracil + L-3,4-Dihydroxybutan-2-one 4-phosphate => 6,7-Dimethyl-8-(D-ribityl)lumazine. 5-Amino-6-(1-D-ribitylamino)uracil + L-3,4-Dihydroxybutan-2-one 4-phosphate <=> 6,7-Dimethyl-8-(D-ribityl)lumazine + 2 H2O + Orthophosphate (R04457, EC 2.5.1.78). Catalysed by 6,7-dimethyl-8-ribityllumazine synthase: NELON_04365.
7) 6,7-Dimethyl-8-(D-ribityl)lumazine => Riboflavin. 2 6,7-Dimethyl-8-(D-ribityl)lumazine <=> Riboflavin + 5-Amino-6-(1-D-ribitylamino)uracil (R00066, EC 2.5.1.9). Catalysed by riboflavin synthase: NELON_07190.
8) Riboflavin => FMN. ATP + Riboflavin <=> ADP + FMN (R00549, EC 2.7.1.26). Catalysed by riboflavin kinase / FMN adenylyltransferase: NELON_10855.
9) FMN => FAD. ATP + FMN <=> Diphosphate + FAD (R00161, EC 2.7.7.2). Catalysed by riboflavin kinase / FMN adenylyltransferase: NELON_10855.

## Further reactions
- FMN => Reduced FMN. Reduced FMN + NAD+ <=> FMN + NADH + H+ (R05705, EC 1.5.1.36). Catalysed by flavin reductase (NADH): NELON_00345.
- Dimethylallyl phosphate + Reduced FMN => Prenylated FMNH2. Dimethylallyl phosphate + Reduced FMN <=> Prenylated FMNH2 + Orthophosphate (R11225, EC 2.5.1.129). Catalysed by flavin prenyltransferase: NELON_00495.
- FMN => Reduced FMN. Reduced FMN + NADP+ <=> FMN + NADPH + H+ (R05706, EC 1.5.1.38). Catalysed by FMN reductase (NADPH): NELON_00260.
- Riboflavin => Reduced riboflavin. Reduced riboflavin + NAD+ <=> Riboflavin + NADH + H+ (R09750, EC 1.5.1.36). Catalysed by flavin reductase (NADH): NELON_00345.
- FAD => FADH2. FADH2 + NAD+ <=> FAD + NADH + H+ (R09748, EC 1.5.1.36). Catalysed by flavin reductase (NADH): NELON_00345.
- Dimethylallyl diphosphate => Dimethylallyl phosphate. Dimethylallyl diphosphate + H2O <=> Dimethylallyl phosphate + Orthophosphate (R12896, EC 3.6.1.-). Catalysed by ADP-ribose diphosphatase: NELON_08880.
